A KEGG organism pathway
Organism: Paenibacillus ihbetae (Prokaryotes > Bacteria > Bacilli > Paenibacillus)
Derived from the reference map by orthology, which does not show that the pathway is active here.
Only part of this genome's gene assignments is listed here.

[Reactions]
* 4-Hydroxy-2-oxopentanoate => Acetaldehyde. Acetaldehyde + Pyruvate <=> 4-Hydroxy-2-oxopentanoate (R00750, EC 4.1.3.39). Catalysed by 4-hydroxy 2-oxovalerate aldolase: BBD41_20260.
* (3S)-3-Hydroxyadipyl-CoA => 3-Oxoadipyl-CoA. (3S)-3-Hydroxyadipyl-CoA + NAD+ <=> 3-Oxoadipyl-CoA + NADH + H+ (R06941, EC 1.1.1.157). Catalysed by 3-hydroxybutyryl-CoA dehydrogenase: BBD41_03860.
* Phenylpyruvate <=> L-Phenylalanine. L-Phenylalanine + 2-Oxoglutarate <=> Phenylpyruvate + L-Glutamate (R00694, EC 2.6.1.9). Catalysed by histidinol-phosphate aminotransferase: BBD41_04020.
* 2-Phenylacetamide => Phenylacetic acid. 2-Phenylacetamide + H2O <=> Phenylacetic acid + Ammonia (R02540, EC 3.5.1.4). Catalysed by amidase: BBD41_26050.
* Phenethylamine <=> Phenylacetaldehyde. Phenethylamine + Oxygen + H2O <=> Phenylacetaldehyde + Ammonia + Hydrogen peroxide (R02613, EC 1.4.3.4). Catalysed by monoamine oxidase: BBD41_28780.

Name of this pathway: Phenylalanine metabolism - Paenibacillus ihbetae
KEGG pathway pib00360
Class: Metabolism > Amino acid metabolism
